spermidine biosynthesis I

Organism: Arabidopsis lyrata
Source: AlyrataCyc enzyme list, placed on PMN pathways by enzyme name (computationally predicted pathway/genome database)

Reaction steps:
1. S-adenosyl-L-methionine + H+ => S-adenosyl 3-(methylsulfanyl)propylamine + CO2 (EC 4.1.1.50; SAMDECARB-RXN)
   enzyme: S-adenosylmethionine decarboxylase, encoded by AL6G30280, AL3G11790, AL3G28970, AL5G14040, AL1G54610, AL6G26830
2. putrescine + S-adenosyl 3-(methylsulfanyl)propylamine => H+ + spermidine + S-methyl-5'-thioadenosine (EC 2.5.1.16; SPERMIDINESYN-RXN)
   enzyme: spermidine synthase, encoded by AL6G14240, AL2G29610, AL1G37570, AL8G27770

Genes (10): AL6G30280, AL3G11790, AL3G28970, AL5G14040, AL1G54610, AL6G26830, AL6G14240, AL2G29610, AL1G37570, AL8G27770

Identifier: BSUBPOLYAMSYN-PWY
Synonyms: arginine degradation to spermidine; spermidine biosynthesis
Pathway class: Spermidine Biosynthesis
Part of: L-methionine salvage cycle I (bacteria and plants); superpathway of polyamine biosynthesis II; superpathway of polyamine biosynthesis
Linked pathways: putrescine -> putrescine biosynthesis I -> putrescine biosynthesis III; S-adenosyl-L-methionine -> S-adenosyl-L-methionine biosynthesis
Evidence in the reference record: experimental

Summary (from the reference record of this pathway):
General Information: The polyamines (the most common of which are putrescine, spermidine and spermine) are a group of positively charged organic polycations that are involved in many biological processes, including binding to nucleic acids, stabilizing membranes, and stimulating several enzymes. In plants, polyamines have been involved in senescence and morphogenesis [PMID 11537482]. Their specific molecular functions in vivo are however not yet fully understood. putrescine and spermidine are found in all life forms, and spermine is found mostly in eukaryotes. spermidine is formed by the addition of a propylamine moiety to putrescine, catalyzed by an aminopropyltransferase termed spermidine synthase. The propylamine group is transferred from S-adenosyl 3-(methylthio)propylamine, which is produced by the action of the pyruvoyl-containing enzyme adenosylmethionine decarboxylase. The other product of the aminopropyltransferase reaction is S-methyl-5'-thioadenosine (MTA), which is recycled back to L-methionine.
